Pyridoxal 5'-phosphate salvage in Rhinoptilus africanus

Class: Cofactor metabolism. Proteins placed by automatic annotation (unreviewed entries).

Sub-pathway: pyridoxal 5'-phosphate from pyridoxal
Step 1 of 1: pyridoxal kinase (EC 2.7.1.35). Genes: Pdxk (RHIAFR_R06471, A0A7L1IXS7)
  pyridoxal + ATP = pyridoxal 5'-phosphate + ADP + H(+) [RHEA:10224]
  pyridoxamine + ATP = pyridoxamine 5'-phosphate + ADP + H(+) [RHEA:25104]
  pyridoxine + ATP = pyridoxine 5'-phosphate + ADP + H(+) [RHEA:25108]
